XMP biosynthesis via de novo pathway in Melghirimyces profundicolus

Class: Purine metabolism. Proteins placed by automatic annotation (unreviewed entries).

Sub-pathway: XMP from IMP
Step 1 of 1: IMP dehydrogenase (EC 1.1.1.205). Genes: guaB (C8P63_12921, A0A2T6BAH4)
  IMP + NAD(+) + H2O = XMP + NADH + H(+) [RHEA:11708]
